Pathway: Biosynthesis of various plant secondary metabolites - Ferrigenium straubiae
KEGG pathway fst00999
Organism: Ferrigenium straubiae (Prokaryotes > Bacteria > Betaproteobacteria > Ferrigenium)
Genes are placed on KEGG's reference pathway by orthology. The organism may not use every step.
Only part of this genome's gene assignments is listed here.
Class: Metabolism > Biosynthesis of other secondary metabolites

Reactions:
  L-Methionine => S-Adenosyl-L-methionine. Orthophosphate + Diphosphate + S-Adenosyl-L-methionine <=> ATP + L-Methionine + H2O (R00177, EC 2.5.1.6). Catalysed by S-adenosylmethionine synthetase: metK (ACRRNM_07300).
